A KEGG organism pathway
Organism: Halorubrum trapanicum MBLA0071
Projected from a reference pathway through KEGG orthologs, so not all of it need apply to this organism.
Only part of this genome's gene assignments is listed here.

Reactions:
Glycine => Ammonia. Glycine + Tetrahydrofolate + NAD+ <=> 5,10-Methylenetetrahydrofolate + Ammonia + CO2 + NADH + H+ (R01221, EC 1.4.1.27). Catalysed by dihydrolipoyl dehydrogenase: lpdA (ACOZ36_14055).

The pathway described above: Glyoxylate and dicarboxylate metabolism - Halorubrum trapanicum MBLA0071
KEGG pathway htp00630
Class: Metabolism > Carbohydrate metabolism
